Organism: Homo sapiens
Evidence: text mining, prediction, high-throughput screens or automatic expansion of pathway diagrams; not curated as such by hand

Text-mined or predicted regulation:
1. NKX3-1 (Homeobox protein Nkx-3.1) induces transcription of [this gene product] [ExTRI; PMID 23975733]
2. Transcription factors without a cited paper, each regulates transcription of [this gene product]: CEBPA, CTCF, FOS, FOXA1, GATA2, GATA3, HNF4A, STAT1, TFAP2C [PAZAR, DoRothEA confidence D]; E2F6, HEY1, IRF1, MAX, SPI1, SRF, TBP [ENCODE-distal]; EGR1 [ENCODE-distal, PAZAR, DoRothEA confidence D]; EOMES, ZNF92 [ReMap, DoRothEA confidence D]; ESR1 [HOCOMOCO, PAZAR, DoRothEA confidence C]

Target: DKK3
Identifier: Q9UBP4
Protein name: Dickkopf-related protein 3